Sulfur relay system - Achromobacter sp. B7
KEGG pathway achb04122
Organism: Achromobacter sp. B7 (Prokaryotes > Bacteria > Betaproteobacteria > Achromobacter)
Projected from a reference pathway through KEGG orthologs, so not all of it need apply to this organism.
Class: Genetic Information Processing > Folding, sorting and degradation

Interactions and regulation (reference wiring, genes placed by orthology):
DVB37_15990 [iscS] activates DVB37_07205 [TST].
DVB37_15990 [iscS] activates DVB37_08535 [tusA].
DVB37_21870 [moaD] binds moeB.
DVB37_21870 [moaD] activates DVB37_21875 [MOCS2B].
DVB37_15990 [iscS] activates moeB.

Genes:
DVB37_15990: IscS subfamily cysteine desulfurase [K04487; EC 2.8.1.7]
DVB37_07205: sulfurtransferase [K01011; EC 2.8.1.1, 2.8.1.2]
DVB37_08535: sulfurtransferase TusA family protein [K04085; EC 2.8.1.-]
mnmA (DVB37_07695): tRNA 2-thiouridine(34) synthase MnmA [K00566; EC 2.8.1.13]
DVB37_21875: molybdenum cofactor biosynthesis protein MoaE [K03635; EC 2.8.1.12]
DVB37_14665: GTP 3',8-cyclase MoaA [K03639; EC 4.1.99.22]
moaA (DVB37_21895): GTP 3',8-cyclase MoaA [K03639; EC 4.1.99.22]
DVB37_21870: MoaD/ThiS family protein [K03636]
moeB (DVB37_26155): molybdopterin-synthase adenylyltransferase MoeB [K21029; EC 2.7.7.80]
moaC (DVB37_21865): cyclic pyranopterin monophosphate synthase MoaC [K03637; EC 4.6.1.17]
DVB37_21555: molybdopterin adenylyltransferase [K03831; EC 2.7.7.75]
moaB (DVB37_21880): molybdenum cofactor biosynthesis protein B [K03638; EC 2.7.7.75]
thiS (DVB37_24845): sulfur carrier protein ThiS [K03154]
